# Protein biosynthesis > ribosome biogenesis > large ribosomal subunit (LSU) > LSU proteome > component *(eL32)

Organism: Solanum tuberosum
Source: MapMan bin assignment (Mercator4 v7, UniTato)

Genes assigned to this bin (4):
- Soltu.DM.02G013400
- Soltu.DM.04G022620
- Soltu.DM.08G000950
- Soltu.DM.08G001420

Identifier: 17.1.2.1.35
Parent bin: Protein biosynthesis > ribosome biogenesis > large ribosomal subunit (LSU) > LSU proteome
